A KEGG organism pathway
Organism: Legionella jordanis (Prokaryotes > Bacteria > other Gammaproteobacteria > Legionella)
Derived from the reference map by orthology, which does not show that the pathway is active here.

[Reaction sequence 1]
1) alpha-D-Glucose => alpha-D-Glucose 6-phosphate. ATP + alpha-D-Glucose <=> ADP + alpha-D-Glucose 6-phosphate (R01786, EC 2.7.1.2). Catalysed by glucokinase: glk (NCTC11533_01589).
2) alpha-D-Glucose 6-phosphate <=> D-Fructose 6-phosphate (R13199, EC 5.3.1.9). Catalysed by glucose-6-phosphate isomerase: pgi (NCTC11533_01911).
3) D-Fructose 6-phosphate => D-Fructose 1,6-bisphosphate. ATP + D-Fructose 6-phosphate <=> ADP + D-Fructose 1,6-bisphosphate (R00756, EC 2.7.1.11). Catalysed by ATP-dependent phosphofructokinase / diphosphate-dependent phosphofructokinase: pfkA (NCTC11533_02109).
4) D-Fructose 1,6-bisphosphate <=> Glycerone phosphate + D-Glyceraldehyde 3-phosphate (R01068, EC 4.1.2.13). Catalysed by fructose-bisphosphate aldolase, class I: fda (NCTC11533_00447).
5) Glycerone phosphate <=> D-Glyceraldehyde 3-phosphate. D-Glyceraldehyde 3-phosphate <=> Glycerone phosphate (R01015, EC 5.3.1.1). Catalysed by triosephosphate isomerase (TIM): tpiA (NCTC11533_02664).
6) D-Glyceraldehyde 3-phosphate <=> 3-Phospho-D-glyceroyl phosphate. D-Glyceraldehyde 3-phosphate + Orthophosphate + NAD+ <=> 3-Phospho-D-glyceroyl phosphate + NADH + H+ (R01061, EC 1.2.1.12). Catalysed by glyceraldehyde 3-phosphate dehydrogenase (phosphorylating): gap (NCTC11533_00168).
7) 3-Phospho-D-glyceroyl phosphate <=> 3-Phospho-D-glycerate. ATP + 3-Phospho-D-glycerate <=> ADP + 3-Phospho-D-glyceroyl phosphate (R01512, EC 2.7.2.3). Catalysed by phosphoglycerate kinase: pgk (NCTC11533_00167).
8) 3-Phospho-D-glycerate <=> 2-Phospho-D-glycerate. 2-Phospho-D-glycerate <=> 3-Phospho-D-glycerate (R01518, EC 5.4.2.12). Catalysed by 2,3-bisphosphoglycerate-independent phosphoglycerate mutase: gpmI (NCTC11533_00474).
9) 2-Phospho-D-glycerate <=> Phosphoenolpyruvate. 2-Phospho-D-glycerate <=> Phosphoenolpyruvate + H2O (R00658, EC 4.2.1.11). Catalysed by enolase 1/2/3: eno (NCTC11533_02335).
10) Phosphoenolpyruvate => Pyruvate. ATP + Pyruvate <=> ADP + Phosphoenolpyruvate (R00200, EC 2.7.1.40). Catalysed by pyruvate kinase: pykF (NCTC11533_00166).

[Reaction sequence 2]
1) Pyruvate + Thiamin diphosphate => 2-(alpha-Hydroxyethyl)thiamine diphosphate. Pyruvate + Thiamin diphosphate <=> 2-(alpha-Hydroxyethyl)thiamine diphosphate + CO2 (R00014, EC 1.2.4.1). Catalysed by pyruvate dehydrogenase E1 component: aceE (NCTC11533_01229).
2) 2-(alpha-Hydroxyethyl)thiamine diphosphate + Enzyme N6-(lipoyl)lysine <=> [Dihydrolipoyllysine-residue acetyltransferase] S-acetyldihydrolipoyllysine + Thiamin diphosphate (R03270, EC 1.2.4.1). Catalysed by pyruvate dehydrogenase E1 component: aceE.
3) [Dihydrolipoyllysine-residue acetyltransferase] S-acetyldihydrolipoyllysine <=> Acetyl-CoA + Enzyme N6-(dihydrolipoyl)lysine. Acetyl-CoA + Enzyme N6-(dihydrolipoyl)lysine <=> CoA + [Dihydrolipoyllysine-residue acetyltransferase] S-acetyldihydrolipoyllysine (R02569, EC 2.3.1.12). Catalysed by pyruvate dehydrogenase E2 component (dihydrolipoyllysine-residue acetyltransferase): aceF (NCTC11533_01230).
Alternative to steps 1-3: Pyruvate => Acetyl-CoA. Pyruvate + CoA + NAD+ <=> Acetyl-CoA + CO2 + NADH + H+ (R00209, EC 1.2.1.104). Catalysed by pyruvate dehydrogenase E1 component: aceE; dihydrolipoyl dehydrogenase: lpdA (NCTC11533_01231); pyruvate dehydrogenase E2 component (dihydrolipoyllysine-residue acetyltransferase): aceF. Alternatively: 2 Reduced ferredoxin + Acetyl-CoA + CO2 + 2 H+ <=> 2 Oxidized ferredoxin + Pyruvate + CoA (R01196, EC 1.2.7.11). Catalysed by 2-oxoglutarate/2-oxoacid ferredoxin oxidoreductase subunit alpha: porA (NCTC11533_00991); 2-oxoglutarate/2-oxoacid ferredoxin oxidoreductase subunit beta: NCTC11533_00992.
4) Enzyme N6-(dihydrolipoyl)lysine <=> Enzyme N6-(lipoyl)lysine. Enzyme N6-(dihydrolipoyl)lysine + NAD+ <=> Enzyme N6-(lipoyl)lysine + NADH + H+ (R07618, EC 1.8.1.4). Catalysed by dihydrolipoyl dehydrogenase: lpdA.

[Further reactions]
beta-D-Glucose => beta-D-Glucose 6-phosphate. ATP + beta-D-Glucose <=> ADP + beta-D-Glucose 6-phosphate (R01600, EC 2.7.1.2). Catalysed by glucokinase: glk.
alpha-D-Glucose 6-phosphate <=> beta-D-Glucose 6-phosphate (R02739, EC 5.3.1.9). Catalysed by glucose-6-phosphate isomerase: pgi.
alpha-D-Glucose 6-phosphate <=> beta-D-Fructose 6-phosphate (R02740, EC 5.3.1.9). Catalysed by glucose-6-phosphate isomerase: pgi.
D-Fructose 6-phosphate <=> D-Fructose 1,6-bisphosphate. Diphosphate + D-Fructose 6-phosphate <=> Orthophosphate + D-Fructose 1,6-bisphosphate (R00764, EC 2.7.1.90). Catalysed by ATP-dependent phosphofructokinase / diphosphate-dependent phosphofructokinase: pfkA.
Pyruvate <=> Phosphoenolpyruvate. ATP + Pyruvate + H2O <=> AMP + Phosphoenolpyruvate + Orthophosphate (R00199, EC 2.7.9.2). Catalysed by pyruvate, water dikinase: ppsA (NCTC11533_01888).
Acetate => Acetyl-CoA. ATP + Acetate + CoA <=> AMP + Diphosphate + Acetyl-CoA (R00235, EC 6.2.1.1). Catalysed by acetyl-CoA synthetase: acs (NCTC11533_00157).
Ethanol <=> Acetaldehyde. Ethanol + NADP+ <=> Acetaldehyde + NADPH + H+ (R00746, EC 1.1.1.2). Catalysed by alcohol dehydrogenase (NADP+): yahK (NCTC11533_02453).
D-Glucose 1-phosphate <=> alpha-D-Glucose 6-phosphate (R00959, EC 5.4.2.2). Catalysed by phosphomannomutase / phosphoglucomutase: manB (NCTC11533_00397).

Name of this pathway: Glycolysis / Gluconeogenesis - Legionella jordanis
KEGG pathway ljr00010
Class: Metabolism > Carbohydrate metabolism

[Modules complete in this genome]
Glycolysis, core module involving three-carbon compounds (M00002)
Glycolysis (Embden-Meyerhof pathway), glucose => pyruvate (M00001)
Pyruvate oxidation, pyruvate => acetyl-CoA (M00307)
